A KEGG organism pathway
Organism: Altererythrobacter epoxidivorans (Prokaryotes > Bacteria > Alphaproteobacteria > Altererythrobacter)
Projected from a reference pathway through KEGG orthologs, so not all of it need apply to this organism.

Genes
- AMC99_02806: DNA-directed RNA polymerase beta subunit [K03043; EC 2.7.7.6]
- AMC99_02807: DNA-directed RNA polymerase beta' subunit [K03046; EC 2.7.7.6]
- AMC99_01520: DNA-directed RNA polymerase alpha subunit [K03040; EC 2.7.7.6]
- AMC99_00200: DNA-directed RNA polymerase omega subunit [K03060; EC 2.7.7.6]

This pathway is RNA polymerase - Altererythrobacter epoxidivorans.
KEGG pathway aep03020
Class: Genetic Information Processing > Transcription
